Starch and sucrose metabolism - Corynebacterium maris
KEGG pathway cmd00500
Organism: Corynebacterium maris (Prokaryotes > Bacteria > Actinomycetota > Corynebacterium)
Projected from a reference pathway through KEGG orthologs, so not all of it need apply to this organism.
Class: Metabolism > Carbohydrate metabolism

[Trehalose biosynthesis, D-glucose-1P => trehalose (module M00565, partly present)]
1. D-Glucose 1-phosphate => ADP-glucose. ATP + D-Glucose 1-phosphate <=> Diphosphate + ADP-glucose (R00948, EC 2.7.7.27). Catalysed by glucose-1-phosphate adenylyltransferase: glgC (B841_05310).
2. ADP-glucose => Amylose. Reaction R02421. No gene is listed for this step.
3. Amylose <=> Starch (R02110, EC 2.4.1.18). Catalysed by 1,4-alpha-glucan branching enzyme: B841_05810.
4. Starch => Maltodextrin. Starch + n H2O <=> (n+1) Maltodextrin (R11261, EC 3.2.1.68). Catalysed by isoamylase: B841_08555.
5. Maltodextrin <=> 1-alpha-D-[(1->4)-alpha-D-Glucosyl](n-1)-alpha-D-glucopyranoside (R01824, EC 5.4.99.15). Catalysed by (1->4)-alpha-D-glucan 1-alpha-D-glucosylmutase: B841_08580.
6. 1-alpha-D-[(1->4)-alpha-D-Glucosyl](n-1)-alpha-D-glucopyranoside => alpha,alpha-Trehalose. 1-alpha-D-[(1->4)-alpha-D-Glucosyl](n-1)-alpha-D-glucopyranoside + H2O <=> alpha,alpha-Trehalose + Maltodextrin (R11256, EC 3.2.1.141). Catalysed by maltooligosyltrehalose trehalohydrolase: B841_08635.

[Glycogen degradation, glycogen => glucose-6P (module M00855, partly present)]
1. Starch => D-Glucose 1-phosphate. Starch + Orthophosphate <=> Amylose + D-Glucose 1-phosphate (R02111, EC 2.4.1.1). Catalysed by glycogen phosphorylase: B841_08430; 4-alpha-glucanotransferase: B841_09785.
2. D-Glucose 1-phosphate <=> D-Glucose 6-phosphate (R08639, EC 5.4.2.2). Catalysed by phosphoglucomutase: B841_10765.

[Further reactions]
D-Glucose 1-phosphate => UDP-glucose. UTP + D-Glucose 1-phosphate <=> Diphosphate + UDP-glucose (R00289, EC 2.7.7.9). Catalysed by UTP--glucose-1-phosphate uridylyltransferase: B841_04090, B841_09370.
D-Glucose => D-Glucose 6-phosphate. ATP + D-Glucose <=> ADP + D-Glucose 6-phosphate (R00299, EC 2.7.1.2). Catalysed by glucokinase: B841_08895.
D-Glucose 6-phosphate <=> D-Fructose 6-phosphate (R00771, EC 5.3.1.9). Catalysed by glucose-6-phosphate isomerase: pgi (B841_03970).
UDP-glucose + D-Glucose 6-phosphate => alpha,alpha'-Trehalose 6-phosphate. UDP-glucose + alpha-D-Glucose 6-phosphate <=> UDP + alpha,alpha'-Trehalose 6-phosphate (R02737, EC 2.4.1.15). Catalysed by trehalose 6-phosphate synthase: B841_11055.
alpha,alpha'-Trehalose 6-phosphate => alpha,alpha-Trehalose. alpha,alpha'-Trehalose 6-phosphate + H2O <=> alpha,alpha-Trehalose + Orthophosphate (R02778, EC 3.1.3.12). Catalysed by trehalose 6-phosphate phosphatase: B841_11065.
D-Glucose 1-phosphate + ADP-glucose => alpha-Maltose 1-phosphate. ADP-glucose + D-Glucose 1-phosphate <=> ADP + alpha-Maltose 1-phosphate (R11530, EC 2.4.1.342). Catalysed by alpha-maltose-1-phosphate synthase: B841_05305.
alpha-Maltose 1-phosphate => Amylose. alpha-Maltose 1-phosphate + Amylose(n) <=> Orthophosphate + Amylose(n+2) (R09994, EC 2.4.99.16). Catalysed by starch synthase (maltosyl-transferring): B841_05815.
Cellobiose => D-Glucose. Cellobiose + H2O <=> 2 D-Glucose (R00306, EC 3.2.1.21). Catalysed by beta-glucosidase: B841_01695, B841_02810.
Cellodextrin => Cellobiose + D-Glucose. Cellodextrin + (n-2) H2O <=> (n-2) D-Glucose + Cellobiose (R02887, EC 3.2.1.21). Catalysed by beta-glucosidase: B841_01695, B841_02810.
Starch <=> Dextrin + Maltose (R02112, EC 3.2.1.1, 3.2.1.133). Catalysed by cyclomaltodextrinase / maltogenic alpha-amylase / neopullulanase: B841_04570; maltose alpha-D-glucosyltransferase / alpha-amylase: B841_09830.
Maltose <=> alpha,alpha-Trehalose (R01557, EC 5.4.99.16). Catalysed by maltose alpha-D-glucosyltransferase / alpha-amylase: B841_09830.
Maltose => D-Glucose + Amylose. Amylose + n D-Glucose <=> n Maltose (R05196, EC 2.4.1.25). Catalysed by 4-alpha-glucanotransferase: B841_09785.
Maltose => alpha-Maltose 1-phosphate. ATP + Maltose <=> ADP + alpha-Maltose 1-phosphate (R09945, EC 2.7.1.175). Catalysed by maltokinase: B841_09835.
Cyclomaltodextrin => Maltodextrin. Cyclomaltodextrin + H2O <=> Maltodextrin (R03122, EC 3.2.1.54). Catalysed by cyclomaltodextrinase / maltogenic alpha-amylase / neopullulanase: B841_04570.
Maltodextrin => Maltose. Maltodextrin + H2O <=> Maltose (R11262, EC 3.2.1.1, 3.2.1.133). Catalysed by cyclomaltodextrinase / maltogenic alpha-amylase / neopullulanase: B841_04570; maltose alpha-D-glucosyltransferase / alpha-amylase: B841_09830.
Sucrose => D-Glucose + D-Fructose. Sucrose + H2O <=> D-Fructose + D-Glucose (R00801, EC 3.2.1.26). Catalysed by beta-fructofuranosidase: B841_05300.
Sucrose 6-phosphate => D-Fructose + D-Glucose 6-phosphate. Sucrose 6-phosphate + H2O <=> D-Fructose + D-Glucose 6-phosphate (R03921, EC 3.2.1.26). Catalysed by beta-fructofuranosidase: B841_05300.
beta-D-Glucoside => D-Glucose. beta-D-Glucoside + H2O <=> D-Glucose + ROH (R03527, EC 3.2.1.21). Catalysed by beta-glucosidase: B841_01695, B841_02810.
